Peptidoglycan biosynthesis in Balneicella halophila

Class: Cell wall biogenesis. Proteins placed by automatic annotation (unreviewed entries).

Member: D-alanine--D-alanine ligase (EC 6.3.2.4). Genes: ddl (C7377_0790, A0A7L4USI4)
  2 D-alanine + ATP = D-alanyl-D-alanine + ADP + phosphate + H(+) [RHEA:11224]
Member: UDP-N-acetylmuramate dehydrogenase (EC 1.3.1.98). Genes: murB (C7377_0842, A0A7L4URW2)
  UDP-N-acetyl-alpha-D-muramate + NADP(+) = UDP-N-acetyl-3-O-(1-carboxyvinyl)-alpha-D-glucosamine + NADPH + H(+) [RHEA:12248]
Member: UDP-N-acetylglucosamine 1-carboxyvinyltransferase (EC 2.5.1.7). Genes: murA (C7377_0841, A0A7L4UT74)
  phosphoenolpyruvate + UDP-N-acetyl-alpha-D-glucosamine = UDP-N-acetyl-3-O-(1-carboxyvinyl)-alpha-D-glucosamine + phosphate [RHEA:18681]
Member: UDP-N-acetylmuramoyl-L-alanyl-D-glutamate--2,6-diaminopimelate ligase (EC 6.3.2.13). Genes: murE (C7377_1267, A0A7L4URI5)
  UDP-N-acetyl-alpha-D-muramoyl-L-alanyl-D-glutamate + meso-2,6-diaminopimelate + ATP = UDP-N-acetyl-alpha-D-muramoyl-L-alanyl-gamma-D-glutamyl-meso-2,6-diaminopimelate + ADP + phosphate + H(+) [RHEA:23676]
Member: UDP-N-acetylmuramoyl-tripeptide--D-alanyl-D-alanine ligase (EC 6.3.2.10). Genes: murF (C7377_1621, A0A7L4UN59)
  D-alanyl-D-alanine + UDP-N-acetyl-alpha-D-muramoyl-L-alanyl-gamma-D-glutamyl-meso-2,6-diaminopimelate + ATP = UDP-N-acetyl-alpha-D-muramoyl-L-alanyl-gamma-D-glutamyl-meso-2,6-diaminopimeloyl-D-alanyl-D-alanine + ADP + phosphate + H(+) [RHEA:28374]
Member: phospho-N-acetylmuramoyl-pentapeptide-transferase (EC 2.7.8.13). Genes: mraY (C7377_1268, A0A7L4UP29)
  UDP-N-acetyl-alpha-D-muramoyl-L-alanyl-gamma-D-glutamyl-meso-2,6-diaminopimeloyl-D-alanyl-D-alanine + di-trans,octa-cis-undecaprenyl phosphate = di-trans,octa-cis-undecaprenyl diphospho-N-acetyl-alpha-D-muramoyl-L-alanyl-D-glutamyl-meso-2,6-diaminopimeloyl-D-alanyl-D-alanine + UMP [RHEA:28386]
Member: undecaprenyldiphospho-muramoylpentapeptide beta-N-acetylglucosaminyltransferase (EC 2.4.1.227). Genes: murG (C7377_1271, A0A7L4UQR8)
  di-trans,octa-cis-undecaprenyl diphospho-N-acetyl-alpha-D-muramoyl-L-alanyl-D-glutamyl-meso-2,6-diaminopimeloyl-D-alanyl-D-alanine + UDP-N-acetyl-alpha-D-glucosamine = di-trans,octa-cis-undecaprenyl diphospho-[N-acetyl-alpha-D-glucosaminyl-(1->4)]-N-acetyl-alpha-D-muramoyl-L-alanyl-D-glutamyl-meso-2,6-diaminopimeloyl-D-alanyl-D-alanine + UDP + H(+) [RHEA:31227]
Other members. Genes: C7377_1375 (A0A7L4UR12)
